Protein export - Bernardetia litoralis
KEGG pathway fli03060
Organism: Bernardetia litoralis (Prokaryotes > Bacteria > Bacteroidota > Bernardetia)
Genes are placed on KEGG's reference pathway by orthology. The organism may not use every step.
Class: Genetic Information Processing > Folding, sorting and degradation

The protein export is the active transport of proteins from the cytoplasm to the exterior of the cell, or to the periplasmic compartment in Gram-negative bacteria. The sec dependent pathway is the general protein export system that transports newly synthesized proteins into or across the cell membrane. The translocation channel is formed from a conserved trimeric membrane protein complex, called the Sec61/SecY complex. The twin-arginine translocation (Tat) pathway is another protein transport system that transports folded proteins in bacteria, archaea, and chloroplasts. Many Tat systems comprise three functionally different membrane proteins, TatA, TatB, and TatC, but TatA and TatE seem to have overlapping functions, with TatA having by far the more important role.

Genes:
* Fleli_2578: protein translocase subunit secY/sec61 alpha [K03076]
* Fleli_2107: preprotein translocase, SecE subunit [K03073]
* Fleli_2657: protein translocase, SecG subunit [K03075]
* Fleli_2916: protein translocase subunit secF [K12257]
* Fleli_1827: protein translocase subunit yajC [K03210]
* Fleli_2561: membrane protein insertase, YidC/Oxa1 family, N-terminal domain protein [K03217]
* Fleli_0973: preprotein translocase subunit SecA (ATPase, RNA helicase) [K03070; EC 7.4.2.8]
* Fleli_0678: signal recognition particle subunit FFH/SRP54 (srp54) [K03106; EC 3.6.5.4]
* Fleli_4046: Bacterial signal recognition particle RNA [K01983]
* Fleli_4047: Bacterial signal recognition particle RNA [K01983]
* Fleli_1949: signal recognition particle-docking protein FtsY [K03110]
* Fleli_2206: twin arginine-targeting protein translocase, TatA/E family [K03116]
* Fleli_3585: twin arginine targeting protein translocase subunit TatC [K03118]
* Fleli_1453: signal peptidase I [K03100; EC 3.4.21.89]
* Fleli_1964: signal peptidase I [K03100; EC 3.4.21.89]
* Fleli_2846: lipoprotein signal peptidase [K03101; EC 3.4.23.36]
